Hexose metabolism in Ornithorhynchus anatinus

Class: Carbohydrate metabolism. Proteins placed by automatic annotation (unreviewed entries).

Member: aldose 1-epimerase (EC 5.1.3.3). Genes: GALM (K7EFW3)
  alpha-D-glucose = beta-D-glucose [RHEA:10264]
  alpha-D-galactose = beta-D-galactose [RHEA:28675]
Member: hexokinase (EC 2.7.1.1); glucokinase (EC 2.7.1.2). Genes: HK3 (F6SN65), HK1 (F7EM97), HKDC1 (A0A6I8N5D9), LOC114815128 (A0A6I8NLH8)
  D-glucose + ATP = D-glucose 6-phosphate + ADP + H(+) [RHEA:17825]
  a D-hexose + ATP = a D-hexose 6-phosphate + ADP + H(+) [RHEA:22740]
Member: hexokinase (EC 2.7.1.1); glucokinase (EC 2.7.1.2). Genes: HK3 (A0A6I8MYK3), HK2 (A0A6I8N4U9)
  D-glucose + ATP = D-glucose 6-phosphate + ADP + H(+) [RHEA:17825]
  a D-hexose + ATP = a D-hexose 6-phosphate + ADP + H(+) [RHEA:22740]
  D-fructose + ATP = D-fructose 6-phosphate + ADP + H(+) [RHEA:16125]
Member: hexokinase (EC 2.7.1.1); glucokinase (EC 2.7.1.2). Genes: LOC100091176 (F7C816)
  D-glucose + ATP = D-glucose 6-phosphate + ADP + H(+) [RHEA:17825]
  a D-hexose + ATP = a D-hexose 6-phosphate + ADP + H(+) [RHEA:22740]
  D-fructose + ATP = D-fructose 6-phosphate + ADP + H(+) [RHEA:16125]
  D-mannose + ATP = D-mannose 6-phosphate + ADP + H(+) [RHEA:11028]
